L-arginine biosynthesis in Streptococcus pyogenes MGAS315

Class: Amino-acid biosynthesis. Proteins placed by automatic annotation (unreviewed entries).

Other members. Genes: argR (SpyM3_1152, A0A0H2UV48)
